# Teichoic acid biosynthesis - Bacteroides faecium
KEGG pathway bfc00552
Organism: Bacteroides faecium (Prokaryotes > Bacteria > Bacteroidota > Bacteroides)
Genes are placed on KEGG's reference pathway by orthology. The organism may not use every step.
Class: Metabolism > Glycan biosynthesis and metabolism

## Reactions
di-trans,poly-cis-Undecaprenyl diphosphate => di-trans,poly-cis-Undecaprenyl phosphate. di-trans,poly-cis-Undecaprenyl diphosphate + H2O <=> di-trans,poly-cis-Undecaprenyl phosphate + Orthophosphate (R05627, EC 3.6.1.27). Catalysed by undecaprenyl-diphosphatase: BacF7301_05140; undecaprenyl-diphosphatase: BacF7301_24175.
